Cationic antimicrobial peptide (CAMP) resistance - Devosia oryziradicis
KEGG pathway doy01503
Organism: Devosia oryziradicis (Prokaryotes > Bacteria > Alphaproteobacteria > Devosia)
Derived from the reference map by orthology, which does not show that the pathway is active here.
Class: Human Diseases > Drug resistance: antimicrobial

Cationic antimicrobial peptides (CAMPs) play an important role in host defense against microbial infection and are key components of the innate immune response. These are found among all classes of life ranging from prokaryotes to humans. In addition to the natural peptides, thousands of synthetic variants have been produced. CAMPs weaken the integrity of the bacterial inner and outer membranes and subsequently kill bacterial cells. On the other hand, bacteria have developed a number of mechanisms against CAMPs. These resistance mechanisms include decreased affinity to CAMPs by substitution of anionic cell surface constituents with cationic molecules; biosynthesis and crosslinking of cell envelope components; external trapping mechanisms that bind or neutralize the CAMPs by direct secretion of proteins, or the release of CAMPs binding molecules from the host cell surface; membrane efflux pumps; and production of peptidases.

## Interactions and regulation (reference wiring, genes placed by orthology)
* lpxA activates KDO2-lipid A.

## Genes
* JI749_12210: N-acetylmuramoyl-L-alanine amidase [K01448; EC 3.5.1.28]
* JI749_02425: L,D-transpeptidase [K19236]
* JI749_14290: L,D-transpeptidase [K19236]
* JI749_14595: L,D-transpeptidase [K19236]
* JI749_16435: L,D-transpeptidase [K19236]
* JI749_14925: Do family serine endopeptidase [K04771; EC 3.4.21.107]
* JI749_12895: TolC family outer membrane protein [K12340]
* lpxA (JI749_11180): acyl-ACP--UDP-N-acetylglucosamine O-acyltransferase [K00677; EC 2.3.1.129]
